Carbohydrate-active enzymes of one genome, by CAZy family (locus or protein name [GenBank protein]).
Glycoside Hydrolases (GH) in 50 proteins; GlycosylTransferases (GT) in 41 proteins; Polysaccharide Lyases (PL) in 18 proteins; Carbohydrate Esterases (CE) in 7 proteins; Carbohydrate-Binding Modules (CBM) in 11 proteins

GH1 (5): JRZ90_12965 (AscB) [QVH57616.1]; JRZ90_18085 [QVH58487.1]; JRZ90_18125 [QVH58495.1]; JRZ90_18090 [QVH58488.1]; JRZ90_01965 [QVH59575.1]
GH2 (1): JRZ90_07535 [QVH60547.1]
GH3 (3): JRZ90_09150 [QVH60829.1]; JRZ90_13290 (NagZ) [QVH57674.1]; JRZ90_08920 (BglX) [QVH60791.1]
GH5 (1): JRZ90_04500 [QVH60019.1]
GH5+CBM5 (1): JRZ90_13815 [QVH57768.1]
GH8 (1): JRZ90_21375 [QVH59076.1]
GH19 (2): JRZ90_20235 [QVH58882.1]; JRZ90_14830 [QVH61417.1]
GH23 (4): JRZ90_16460 (MltF) [QVH58220.1]; JRZ90_05075 (MltC) [QVH60112.1]; JRZ90_16020 [QVH58145.1]; JRZ90_19095 (SltY) [QVH58674.1]
GH23+CBM50+CBM50 (1): JRZ90_16895 (MltD) [QVH58290.1]
GH24 (1): JRZ90_15970 [QVH58136.1]
GH28 (3): JRZ90_20815 [QVH58987.1]; JRZ90_20820 [QVH58988.1]; JRZ90_06015 [QVH60284.1]
GH31 (1): JRZ90_13260 [QVH57668.1]
GH32 (2): JRZ90_11180 [QVH61205.1]; JRZ90_01815 [QVH59545.1]
GH33 (1): JRZ90_18515 [QVH58567.1]
GH36 (1): JRZ90_07970 [QVH60623.1]
GH42 (1): JRZ90_15410 [QVH58039.1]
GH43+CBM91 (1): JRZ90_03730 [QVH59882.1]
GH53 (1): JRZ90_15415 [QVH58040.1]
GH73 (1): JRZ90_13665 (FlgJ) [QVH57741.1]
GH77 (1): JRZ90_20425 (MalQ) [QVH58918.1]
GH91 (1): JRZ90_11170 [QVH61203.1]
GH102 (1): JRZ90_05195 (MltA) [QVH60133.1]
GH103 (2): JRZ90_03815 (MltB) [QVH59898.1]; JRZ90_11880 [QVH57431.1]
GH104 (1): JRZ90_13830 [QVH57771.1]
GH105 (2): JRZ90_17735 [QVH58424.1]; JRZ90_18440 [QVH58552.1]
GH186 (1): JRZ90_13455 [QVH61396.1]
GHnc (5): JRZ90_04825 [QVH60070.1]; JRZ90_07430 [QVH60529.1]; JRZ90_04790 [QVH61277.1]; JRZ90_14060 [QVH57806.1]; JRZ90_13340 (MltG) [QVH57684.1]
GT1 (2): JRZ90_14365 [QVH57851.1]; JRZ90_04175 [QVH59960.1]
GT2 (11): JRZ90_13450 (MdoH) [QVH57704.1]; JRZ90_06905 [QVH60439.1]; JRZ90_21395 (BcsA) [QVH59080.1]; JRZ90_00765 [QVH59363.1]; JRZ90_06935 [QVH60445.1]; JRZ90_08690 [QVH60749.1]; JRZ90_06940 [QVH60446.1]; JRZ90_22115 (ArnC) [QVH61514.1]; JRZ90_21980 [QVH59180.1]; JRZ90_02695 [QVH59700.1]; JRZ90_06945 [QVH60447.1]
GT4 (5): JRZ90_02700 [QVH61249.1]; JRZ90_19325 [QVH58719.1]; JRZ90_00775 [QVH59364.1]; JRZ90_02705 [QVH59701.1]; JRZ90_00790 [QVH59367.1]
GT5 (1): JRZ90_20460 (GlgA) [QVH58925.1]
GT9 (4): JRZ90_00780 [QVH59365.1]; JRZ90_00800 (RfaC) [QVH59369.1]; JRZ90_00795 (RfaQ) [QVH59368.1]; JRZ90_00805 (RfaF) [QVH59370.1]
GT19 (1): JRZ90_05355 (LpxB) [QVH60165.1]
GT26 (1): JRZ90_20745 (RffM) [QVH58974.1]
GT28 (1): JRZ90_18695 (MurG) [QVH58598.1]
GT30 (1): JRZ90_00770 (WaaA) [QVH61222.1]
GT35 (2): JRZ90_20430 (MalP) [QVH58919.1]; JRZ90_20455 (GlgP) [QVH58924.1]
GT41 (1): JRZ90_13560 [QVH57721.1]
GT51 (3): JRZ90_16740 (MrcB) [QVH58263.1]; JRZ90_01630 (MtgA) [QVH59511.1]; JRZ90_20345 (MrcA) [QVH58902.1]
GT56 (1): JRZ90_20755 [QVH58976.1]
GT81 (1): JRZ90_10890 [QVH61151.1]
GT83 (1): JRZ90_22130 (ArnT) [QVH59209.1]
GT84+GH189+GH94 (1): JRZ90_07985 [QVH60626.1]
GT119 (2): JRZ90_06360 (MrdB) [QVH60348.1]; JRZ90_18700 (FtsW) [QVH58599.1]
GT120 (1): JRZ90_20750 (WzyE) [QVH58975.1]
GT121 (1): JRZ90_00785 [QVH59366.1]
PL1 (7): JRZ90_16420 [QVH58213.1]; JRZ90_15935 (fragment) [QVH61430.1]; JRZ90_16415 [QVH58212.1]; JRZ90_20260 [QVH58887.1]; JRZ90_02950 [QVH59745.1]; JRZ90_20270 [QVH58889.1]; JRZ90_20265 [QVH58888.1]
PL2 (1): JRZ90_11440 [QVH57361.1]
PL3 (2): JRZ90_15450 [QVH58044.1]; JRZ90_11225 [QVH57325.1]
PL4 (2): JRZ90_10785 [QVH61131.1]; JRZ90_04415 [QVH60005.1]
PL9 (3): JRZ90_13820 [QVH57769.1]; JRZ90_21920 [QVH59170.1]; JRZ90_09960 [QVH60974.1]
PL22 (1): JRZ90_11555 [QVH57382.1]
PL26 (1): JRZ90_08070 [QVH60641.1]
PL38 (1): JRZ90_01635 [QVH59512.1]
CE2 (1): JRZ90_12900 [QVH57608.1]
CE4 (1): JRZ90_17465 (PuuE) [QVH58380.1]
CE8 (2): JRZ90_09065 [QVH60818.1]; JRZ90_16430 [QVH58215.1]
CE9 (1): JRZ90_06500 (NagA) [QVH60368.1]
CE11 (1): JRZ90_18670 (LpxC) [QVH58593.1]
CE12 (1): JRZ90_16425 [QVH58214.1]
CBM48+GH13 (2): JRZ90_20475 (GlgB) [QVH58928.1]; JRZ90_20470 (GlgX) [QVH58927.1]
CBM50 (2): JRZ90_17640 (NlpD) [QVH61459.1]; JRZ90_10305 (MepM) [QVH61040.1]
CBM50+CBM50 (1): JRZ90_19265 (AmiB) [QVH58708.1]
CBM63 (2): JRZ90_04495 [QVH60018.1]; JRZ90_10925 [QVH61350.1]
CBM108 (1): JRZ90_08945 [QVH60796.1]

Name of this entry: Dickeya dianthicola 16MA15T.